A KEGG organism pathway
Organism: Amylolactobacillus amylophilus (Prokaryotes > Bacteria > Bacilli > Amylolactobacillus)
Derived from the reference map by orthology, which does not show that the pathway is active here.

[Reaction sequence 1 (genes listed for only part of it)]
1. L-Glutamine => Carbamoyl phosphate. 2 ATP + L-Glutamine + HCO3- + H2O <=> 2 ADP + Orthophosphate + L-Glutamate + Carbamoyl phosphate (R00575, EC 6.3.5.5). Catalysed by carbamoyl-phosphate synthase large subunit: LA20533_08030; carbamoyl-phosphate synthase small subunit: LA20533_08035.
2. Carbamoyl phosphate => N-Carbamoyl-L-aspartate. Reaction R01397. No gene is listed for this step.
3. N-Carbamoyl-L-aspartate <=> (S)-Dihydroorotate. Reaction R01993. No gene is listed for this step.
4. (S)-Dihydroorotate <=> Orotate. (S)-Dihydroorotate + NAD+ <=> Orotate + H+ + NADH (R01869, EC 1.3.1.14). Catalysed by dihydroorotate dehydrogenase (NAD+) catalytic subunit: LA20533_04660.
5. Orotate + 5-Phospho-alpha-D-ribose 1-diphosphate <=> Orotidine 5'-phosphate. Orotidine 5'-phosphate + Diphosphate <=> Orotate + 5-Phospho-alpha-D-ribose 1-diphosphate (R01870, EC 2.4.2.10). Catalysed by orotate phosphoribosyltransferase: LA20533_04610, LA20533_05025.
6. Orotidine 5'-phosphate => UMP. Orotidine 5'-phosphate <=> UMP + CO2 (R00965, EC 4.1.1.23). Catalysed by orotidine-5'-phosphate decarboxylase: LA20533_05020.

[Reaction sequence 2 (genes listed for only part of it)]
1. UDP => dUDP. dUDP + Thioredoxin disulfide + H2O <=> Thioredoxin + UDP (R02018, EC 1.17.4.1). Catalysed by ribonucleoside-diphosphate reductase alpha chain: LA20533_05405, LA20533_02145; ribonucleoside-diphosphate reductase beta chain: LA20533_05400.
2. dUDP <=> dUTP. Reaction R02331. No gene is listed for this step.
3. dUTP => dUMP. dUTP + H2O <=> dUMP + Diphosphate (R02100, EC 3.6.1.23). Catalysed by dUTP diphosphatase: LA20533_01965.
4. dUMP => dTMP. dUMP + 5,10-Methylenetetrahydrofolate <=> Dihydrofolate + dTMP (R02101, EC 2.1.1.45). Catalysed by thymidylate synthase: LA20533_07910.
5. dTMP => dTDP. ATP + dTMP <=> ADP + dTDP (R02094, EC 2.7.4.9). Catalysed by dTMP kinase: LA20533_01795.
6. dTDP <=> dTTP. Reaction R02093. No gene is listed for this step.

[Reaction sequence 3 (genes listed for only part of it)]
1. UMP <=> UDP. ATP + UMP <=> ADP + UDP (R00158, EC 2.7.4.22). Catalysed by uridylate kinase: LA20533_00415.
2. UDP <=> UTP. Reaction R00156. No gene is listed for this step.
3. UTP => CTP. ATP + UTP + Ammonia <=> ADP + Orthophosphate + CTP (R00571, EC 6.3.4.2). Catalysed by CTP synthase: LA20533_02655. Alternatively: ATP + UTP + L-Glutamine + H2O <=> ADP + Orthophosphate + CTP + L-Glutamate (R00573, EC 6.3.4.2). Catalysed by CTP synthase: LA20533_02655.
4. CTP <=> CDP. Reaction R00570. No gene is listed for this step.

[Further reactions]
  Uracil => UMP. UMP + Diphosphate <=> Uracil + 5-Phospho-alpha-D-ribose 1-diphosphate (R00966, EC 2.4.2.9). Catalysed by uracil phosphoribosyltransferase: LA20533_07310; pyrimidine operon attenuation protein / uracil phosphoribosyltransferase: LA20533_04095.
  Uridine <=> Uracil. Uridine + Orthophosphate <=> Uracil + alpha-D-Ribose 1-phosphate (R01876, EC 2.4.2.2). Catalysed by pyrimidine-nucleoside phosphorylase: LA20533_03195.
  dUMP => dUDP. ATP + dUMP <=> ADP + dUDP (R02098, EC 2.7.4.9). Catalysed by dTMP kinase: LA20533_01795.
  Deoxyuridine => dUMP. ATP + Deoxyuridine <=> ADP + dUMP (R02099, EC 2.7.1.21). Catalysed by thymidine kinase: LA20533_07285.
  Deoxyuridine <=> Uracil. Deoxyuridine + Orthophosphate <=> Uracil + 2-Deoxy-D-ribose 1-phosphate (R02484, EC 2.4.2.2). Catalysed by pyrimidine-nucleoside phosphorylase: LA20533_03195.
  Thymidine => dTMP. ATP + Thymidine <=> ADP + dTMP (R01567, EC 2.7.1.21). Catalysed by thymidine kinase: LA20533_07285.
  Thymidine <=> Thymine + 2-Deoxy-D-ribose 1-phosphate. Thymidine + Orthophosphate <=> Thymine + 2-Deoxy-D-ribose 1-phosphate (R01570, EC 2.4.2.2). Catalysed by pyrimidine-nucleoside phosphorylase: LA20533_03195.
  Cytosine <=> Cytidine. Cytidine + Orthophosphate <=> Cytosine + alpha-D-Ribose 1-phosphate (R02296, EC 2.4.2.2). Catalysed by pyrimidine-nucleoside phosphorylase: LA20533_03195.
  CMP <=> CDP. ATP + CMP <=> ADP + CDP (R00512, EC 2.7.4.25). Catalysed by CMP/dCMP kinase: LA20533_07865.
  CDP => dCDP. dCDP + Thioredoxin disulfide + H2O <=> Thioredoxin + CDP (R02024, EC 1.17.4.1). Catalysed by ribonucleoside-diphosphate reductase alpha chain: LA20533_05405, LA20533_02145; ribonucleoside-diphosphate reductase beta chain: LA20533_05400.
  dCMP => dUMP. dCMP + H2O <=> dUMP + Ammonia (R01663, EC 3.5.4.12). Catalysed by dCMP deaminase: LA20533_02800.
  dCMP <=> dCDP. ATP + dCMP <=> ADP + dCDP (R01665, EC 2.7.4.25). Catalysed by CMP/dCMP kinase: LA20533_07865.
  Deoxycytidine => Deoxyuridine. Deoxycytidine + H2O <=> Deoxyuridine + Ammonia (R02485, EC 3.5.4.5). Catalysed by cytidine deaminase: LA20533_00105, LA20533_08285, LA20533_00550.
  Cytidine => Uridine. Cytidine + H2O <=> Uridine + Ammonia (R01878, EC 3.5.4.5). Catalysed by cytidine deaminase: LA20533_00105, LA20533_08285, LA20533_00550.
  2',3'-Cyclic UMP => 3'-UMP. 2',3'-Cyclic UMP + H2O <=> 3'-UMP (R03538, EC 3.1.4.16). Catalysed by 2',3'-cyclic-nucleotide 2'-phosphodiesterase / 3'-nucleotidase: LA20533_07800.
  3'-UMP => Uridine. 3'-UMP + H2O <=> Uridine + Orthophosphate (R01877, EC 3.1.3.6). Catalysed by 2',3'-cyclic-nucleotide 2'-phosphodiesterase / 3'-nucleotidase: LA20533_07800.
  2',3'-Cyclic CMP => 3'-CMP. 2',3'-Cyclic CMP + H2O <=> 3'-CMP (R03929, EC 3.1.4.16). Catalysed by 2',3'-cyclic-nucleotide 2'-phosphodiesterase / 3'-nucleotidase: LA20533_07800.
  3'-CMP => Cytidine. 3'-CMP + H2O <=> Cytidine + Orthophosphate (R02370, EC 3.1.3.6). Catalysed by 2',3'-cyclic-nucleotide 2'-phosphodiesterase / 3'-nucleotidase: LA20533_07800.

The pathway described above: Pyrimidine metabolism - Amylolactobacillus amylophilus
KEGG pathway lah00240
Class: Metabolism > Nucleotide metabolism
